Lipoprotein biosynthesis (N-acyl transfer) in Desulfosoma caldarium

Class: Protein modification. Proteins placed by automatic annotation (unreviewed entries).

Member: apolipoprotein N-acyltransferase (EC 2.3.1.269). Genes: lnt (EDC27_2395, A0A3N1UN05)
  N-terminal S-1,2-diacyl-sn-glyceryl-L-cysteinyl-[lipoprotein] + a glycerophospholipid = N-acyl-S-1,2-diacyl-sn-glyceryl-L-cysteinyl-[lipoprotein] + a 2-acyl-sn-glycero-3-phospholipid + H(+) [RHEA:48228]
